# Retinol metabolism - Acinonyx jubatus (cheetah)
KEGG pathway aju00830
Organism: Acinonyx jubatus (cheetah) (Eukaryotes > Animals > Mammals > Carnivora)
Genes are placed on KEGG's reference pathway by orthology. The organism may not use every step.
Class: Metabolism > Metabolism of cofactors and vitamins

[Reactions]
- beta-Carotene => Retinal. beta-Carotene + Oxygen <=> 2 Retinal (R00032, EC 1.13.11.63). Catalysed by beta-carotene 15,15'-dioxygenase: BCO1 (106984030).
- Retinal => Retinoate. Retinal + NAD+ + H2O <=> Retinoate + NADH + H+ (R02123, EC 1.2.1.36). Catalysed by retinal dehydrogenase: ALDH1A1 (106967069), ALDH1A3 (106972083), ALDH1A2 (106973786).
- Retinoate => all-trans-Retinoyl-beta-glucuronide. Retinoate + UDP-glucuronate <=> all-trans-Retinoyl-beta-glucuronide + UDP (R02902, EC 2.4.1.17). Catalysed by glucuronosyltransferase: 106968403, 106976993, 106977026, 106977028.
- Retinoate => all-trans-18-Hydroxyretinoic acid. Retinoate + [Reduced NADPH---hemoprotein reductase] + Oxygen <=> all-trans-18-Hydroxyretinoic acid + [Oxidized NADPH---hemoprotein reductase] + H2O (R08390, EC 1.14.14.1, 1.14.14.-). Catalysed by cytochrome P450 family 1 subfamily A1: 106979443; cytochrome P450 family 2 subfamily A: 106979615, 128313237; cytochrome P450 family 2 subfamily B: 128313207, 128313238; cytochrome P450 family 2 subfamily C: 106965832, 106965834; cytochrome P450 family 3 subfamily A: 106981196, 106981197; long-chain fatty acid omega-monooxygenase: 106973482, 113597990; cytochrome P450 family 26 subfamily A: 106965851; cytochrome P450 family 26 subfamily B: 106967773; cytochrome P450 family 26 subfamily C: 106965845.
- Retinoate => all-trans-5,6-Epoxyretinoic acid. Retinoate + NADPH + H+ + Oxygen <=> all-trans-5,6-Epoxyretinoic acid + NADP+ + H2O (R08391, EC 1.14.14.1). Catalysed by cytochrome P450 family 2 subfamily A: 106979615, 128313237; cytochrome P450 family 2 subfamily B: 128313207, 128313238; cytochrome P450 family 2 subfamily S1: 106987678; cytochrome P450 family 3 subfamily A: 106981196, 106981197.
- Retinoate => all-trans-4-Hydroxyretinoic acid. Retinoate + [Reduced NADPH---hemoprotein reductase] + Oxygen <=> all-trans-4-Hydroxyretinoic acid + [Oxidized NADPH---hemoprotein reductase] + H2O (R08392, EC 1.14.14.1, 1.14.14.-). Catalysed by cytochrome P450 family 1 subfamily A1: 106979443; cytochrome P450 family 1 subfamily A2: 106979449; cytochrome P450 family 2 subfamily A: 106979615, 128313237; cytochrome P450 family 2 subfamily B: 128313207, 128313238; cytochrome P450 family 2 subfamily C: 106965832, 106965834; cytochrome P450 family 2 subfamily S1: 106987678; cytochrome P450 family 2 subfamily W1: 106966521; cytochrome P450 family 3 subfamily A: 106981196, 106981197; cytochrome P450 family 26 subfamily A: 106965851; cytochrome P450 family 26 subfamily B: 106967773; cytochrome P450 family 26 subfamily C: 106965845.
- Retinal => Retinoate. Retinal + Oxygen + H2O <=> Retinoate + Hydrogen peroxide (R02125, EC 1.2.3.1). Catalysed by aldehyde oxidase: 106979979.
- 11-cis-Retinal <=> 11-cis-Retinol. 11-cis-Retinol + NAD+ <=> 11-cis-Retinal + NADH + H+ (R03048, EC 1.1.1.315, 1.1.1.-). Catalysed by 11-cis-retinol dehydrogenase / 3alpha-hydroxysteroid dehydrogenase: RDH5 (106986902); retinol dehydrogenase 10: RDH10 (106968386).
- 11-cis-Retinol => 11-cis-Retinyl palmitate. Palmitoyl-CoA + 11-cis-Retinol <=> CoA + 11-cis-Retinyl palmitate (R08381, EC 2.3.1.76). Catalysed by diacylglycerol O-acyltransferase 1: DGAT1 (106979135).
- 11-cis-Retinol => 11-cis-Retinyl palmitate. Palmitoylphosphatidylcholine + 11-cis-Retinol <=> 11-cis-Retinyl palmitate + 2-Acyl-sn-glycero-3-phosphocholine (R08389, EC 2.3.1.135). Catalysed by phosphatidylcholine-retinol O-acyltransferase: LRAT (106982446).
- 11-cis-Retinal <=> 11-cis-Retinol. 11-cis-Retinol + NADP+ <=> 11-cis-Retinal + NADPH + H+ (R08380, EC 1.1.1.-). Catalysed by retinol dehydrogenase 10: RDH10; retinol dehydrogenase 11: RDH11 (106971557).
- 9-cis-Retinol <=> 9-cis-Retinal. 9-cis-Retinol + NAD+ <=> 9-cis-Retinal + NADH + H+ (R08382, EC 1.1.1.315). Catalysed by 11-cis-retinol dehydrogenase / 3alpha-hydroxysteroid dehydrogenase: RDH5.
- 9-cis-Retinal => 9-cis-Retinoic acid. 9-cis-Retinal + Oxygen + H2O <=> 9-cis-Retinoic acid + Hydrogen peroxide (R08384, EC 1.2.3.1). Catalysed by aldehyde oxidase: 106979979.
- 9-cis-Retinal => 9-cis-Retinoic acid. 9-cis-Retinal + NAD+ + H2O <=> 9-cis-Retinoic acid + NADH + H+ (R08385, EC 1.2.1.36). Catalysed by retinal dehydrogenase: ALDH1A1, ALDH1A3, ALDH1A2.
- 9-cis-Retinol <=> 9-cis-Retinal. 9-cis-Retinol + NADP+ <=> 9-cis-Retinal + NADPH + H+ (R08383, EC 1.1.1.-). Catalysed by dehydrogenase/reductase SDR family member 4: 106979461; retinol dehydrogenase 11: RDH11; retinol dehydrogenase 12: RDH12 (106971559).
- Retinol <=> Retinal. Retinol + NAD+ <=> Retinal + NADH + H+ (R02124, EC 1.1.1.1, 1.1.1.105). Catalysed by S-(hydroxymethyl)glutathione dehydrogenase / alcohol dehydrogenase: ADH5 (106972170); retinol dehydrogenase / 3alpha-hydroxysteroid dehydrogenase: DHRS9 (106988824); retinol dehydrogenase 16: RDH16 (106975845); 17beta-estradiol 17-dehydrogenase / all-trans-retinol dehydrogenase (NAD+) / 3alpha(17beta)-hydroxysteroid dehydrogenase (NAD+): HSD17B6 (106986922); alcohol dehydrogenase 1/7: 106972168; alcohol dehydrogenase 4: ADH4 (106972169); all-trans-retinol dehydrogenase (NAD+): SDR16C5 (106982532); dehydrogenase/reductase SDR family member 7C: DHRS7C (106980631).
- Retinol => Retinyl ester. Acyl-CoA + Retinol <=> CoA + Retinyl ester (R02366, EC 2.3.1.76). Catalysed by diacylglycerol O-acyltransferase 1: DGAT1; diacylglycerol O-acyltransferase 2-like protein 4: AWAT2 (106982379).
- Retinyl ester => Retinol. Retinyl palmitate + H2O <=> Retinol + Hexadecanoic acid (R02368, EC 3.1.1.-). Catalysed by patatin-like phospholipase domain-containing protein 4: PNPLA4 (106969349).
- Retinol <=> Retinyl palmitate. Palmitoyl-CoA + Retinol <=> CoA + Retinyl palmitate (R02367, EC 2.3.1.76). Catalysed by diacylglycerol O-acyltransferase 1: DGAT1; diacylglycerol O-acyltransferase 2-like protein 4: AWAT2.
- Retinol => all-trans-13,14-Dihydroretinol. all-trans-13,14-Dihydroretinol + Acceptor <=> Retinol + Reduced acceptor (R07163, EC 1.3.99.23). Catalysed by all-trans-retinol 13,14-reductase: RETSAT (106978216).
- Retinol <=> Retinal. Retinol + NADP+ <=> Retinal + NADPH + H+ (R08379, EC 1.1.1.300, 1.1.1.-). Catalysed by short-chain dehydrogenase/reductase 3: DHRS3 (106988168); dehydrogenase/reductase SDR family member 4: 106979461; retinol dehydrogenase 8: RDH8 (106989306); retinol dehydrogenase 10: RDH10; retinol dehydrogenase 11: RDH11; retinol dehydrogenase 12: RDH12; retinol dehydrogenase 13: RDH13 (106980937).
- Retinol => Retinyl ester. Phosphatidylcholine + Retinol <=> 2-Acyl-sn-glycero-3-phosphocholine + Retinyl ester (R08387, EC 2.3.1.135). Catalysed by phosphatidylcholine-retinol O-acyltransferase: LRAT.
- Retinyl ester => 11-cis-Retinol. Retinyl ester + H2O <=> 11-cis-Retinol + Fatty acid (R08388, EC 3.1.1.64). Catalysed by retinoid isomerohydrolase / lutein isomerase: RPE65 (106982702).
- Retinol => all-trans-3,4-Didehydroretinol. Retinol + 2 Reduced adrenal ferredoxin + 2 H+ + Oxygen <=> all-trans-3,4-Didehydroretinol + 2 Oxidized adrenal ferredoxin + 2 H2O (R11952, EC 1.14.19.53). Catalysed by all-trans-retinol 3,4-desaturase: 106966380.
